MapMan bin: Cellular respiration > tricarboxylic acid cycle > succinate dehydrogenase complex > assembly
Species: Chenopodium quinoa
Database: MapMan bin assignment (MapMan store resource 546)
Identifier: 2.3.6.2
Parent bin: Cellular respiration > tricarboxylic acid cycle > succinate dehydrogenase complex
Child terms with annotated genes: Cellular respiration > tricarboxylic acid cycle > succinate dehydrogenase complex > assembly > flavinylation factor (SDHAF2) (3); Cellular respiration > tricarboxylic acid cycle > succinate dehydrogenase complex > assembly > assembly factor (SDHAF4) (2)

Cellular respiration > tricarboxylic acid cycle > succinate dehydrogenase complex > assembly > flavinylation factor (SDHAF2) (3):
aur62032207-ra aur62043379-ra aur62043864-ra

Cellular respiration > tricarboxylic acid cycle > succinate dehydrogenase complex > assembly > assembly factor (SDHAF4) (2):
aur62013031-ra, aur62010038-ra
